MapMan bin: Phytohormone action > abscisic acid > biosynthesis > neoxanthin synthase (ABA4)
Species: Lonicera japonica
Database: MapMan bin assignment (PLAZA 5.0)
Identifier: 11.1.1.2
Parent bin: Phytohormone action > abscisic acid > biosynthesis

Genes assigned to this bin (1):
- Lj2A442G45
